# RNA polymerase - Thermodesulfobacterium sp. TA1
KEGG pathway thet03020
Organism: Thermodesulfobacterium sp. TA1 (Prokaryotes > Bacteria > Thermodesulfobacteriota > Thermodesulfobacterium)
Projected from a reference pathway through KEGG orthologs, so not all of it need apply to this organism.
Class: Genetic Information Processing > Transcription

Genes:
* rpoB (F1847_07095): DNA-directed RNA polymerase subunit beta [K03043; EC 2.7.7.6]
* rpoC (F1847_07090): DNA-directed RNA polymerase subunit beta' [K03046; EC 2.7.7.6]
* F1847_01560: DNA-directed RNA polymerase subunit alpha [K03040; EC 2.7.7.6]
* F1847_01825: DNA-directed RNA polymerase subunit omega [K03060; EC 2.7.7.6]
